Fatty acid biosynthesis - Lentilactobacillus buchneri subsp. silagei CD034
KEGG pathway lbn00061
Organism: Lentilactobacillus buchneri subsp. silagei CD034 (Prokaryotes > Bacteria > Bacilli > Lentilactobacillus)
Projected from a reference pathway through KEGG orthologs, so not all of it need apply to this organism.
Class: Metabolism > Lipid metabolism

[Fatty acid biosynthesis, elongation (module M00083, complete in this genome)]
(1) Acetyl-[acyl-carrier protein] + Malonyl-[acyl-carrier protein] => Acetoacetyl-[acp]. Acetyl-[acyl-carrier protein] + Malonyl-[acyl-carrier protein] <=> Acetoacetyl-[acp] + CO2 + Acyl-carrier protein (R04355, EC 2.3.1.179). Catalysed by 3-oxoacyl-[acyl-carrier-protein] synthase II: fabF (LBUCD034_1735).
(2) Acetoacetyl-[acp] <=> (3R)-3-Hydroxybutanoyl-[acyl-carrier protein]. (3R)-3-Hydroxybutanoyl-[acyl-carrier protein] + NADP+ <=> Acetoacetyl-[acp] + NADPH + H+ (R04533, EC 1.1.1.100). Catalysed by 3-oxoacyl-[acyl-carrier protein] reductase: fabg3 (LBUCD034_1736).
(3) (3R)-3-Hydroxybutanoyl-[acyl-carrier protein] <=> But-2-enoyl-[acyl-carrier protein]. (3R)-3-Hydroxybutanoyl-[acyl-carrier protein] <=> But-2-enoyl-[acyl-carrier protein] + H2O (R04428, EC 4.2.1.59). Catalysed by 3-hydroxyacyl-[acyl-carrier-protein] dehydratase: fabZ1 (LBUCD034_1733), fabZ2 (LBUCD034_1741).
(4) But-2-enoyl-[acyl-carrier protein] <=> Butyryl-[acp]. Butyryl-[acp] + NAD+ <=> But-2-enoyl-[acyl-carrier protein] + NADH + H+ (R04429, EC 1.3.1.9). Catalysed by enoyl-[acyl-carrier protein] reductase I: fabI (LBUCD034_1729). Alternatively: Butyryl-[acp] + NADP+ <=> But-2-enoyl-[acyl-carrier protein] + NADPH + H+ (R04430, EC 1.3.1.10). Catalysed by enoyl-[acyl-carrier protein] reductase I: fabI.
(5) Butyryl-[acp] + Malonyl-[acyl-carrier protein] => 3-Oxohexanoyl-[acp]. Butyryl-[acp] + Malonyl-[acyl-carrier protein] <=> 3-Oxohexanoyl-[acp] + CO2 + Acyl-carrier protein (R04952, EC 2.3.1.179). Catalysed by 3-oxoacyl-[acyl-carrier-protein] synthase II: fabF.
(6) 3-Oxohexanoyl-[acp] <=> (3R)-3-Hydroxyhexanoyl-[acyl-carrier protein]. (3R)-3-Hydroxyhexanoyl-[acyl-carrier protein] + NADP+ <=> 3-Oxohexanoyl-[acp] + NADPH + H+ (R04953, EC 1.1.1.100). Catalysed by 3-oxoacyl-[acyl-carrier protein] reductase: fabg3.
(7) (3R)-3-Hydroxyhexanoyl-[acyl-carrier protein] <=> trans-Hex-2-enoyl-[acp]. (3R)-3-Hydroxyhexanoyl-[acyl-carrier protein] <=> trans-Hex-2-enoyl-[acp] + H2O (R04954, EC 4.2.1.59). Catalysed by 3-hydroxyacyl-[acyl-carrier-protein] dehydratase: fabZ1, fabZ2.
(8) trans-Hex-2-enoyl-[acp] <=> Hexanoyl-[acp]. Hexanoyl-[acp] + NAD+ <=> trans-Hex-2-enoyl-[acp] + NADH + H+ (R04955, EC 1.3.1.9). Catalysed by enoyl-[acyl-carrier protein] reductase I: fabI. Alternatively: Hexanoyl-[acp] + NADP+ <=> trans-Hex-2-enoyl-[acp] + NADPH + H+ (R04956, EC 1.3.1.10). Catalysed by enoyl-[acyl-carrier protein] reductase I: fabI.
(9) Hexanoyl-[acp] + Malonyl-[acyl-carrier protein] => 3-Oxooctanoyl-[acp]. Hexanoyl-[acp] + Malonyl-[acyl-carrier protein] <=> 3-Oxooctanoyl-[acp] + CO2 + Acyl-carrier protein (R04957, EC 2.3.1.179). Catalysed by 3-oxoacyl-[acyl-carrier-protein] synthase II: fabF.
(10) 3-Oxooctanoyl-[acp] <=> (3R)-3-Hydroxyoctanoyl-[acyl-carrier protein]. (3R)-3-Hydroxyoctanoyl-[acyl-carrier protein] + NADP+ <=> 3-Oxooctanoyl-[acp] + NADPH + H+ (R04536, EC 1.1.1.100). Catalysed by 3-oxoacyl-[acyl-carrier protein] reductase: fabg3.
(11) (3R)-3-Hydroxyoctanoyl-[acyl-carrier protein] <=> trans-Oct-2-enoyl-[acp]. (3R)-3-Hydroxyoctanoyl-[acyl-carrier protein] <=> trans-Oct-2-enoyl-[acp] + H2O (R04537, EC 4.2.1.59). Catalysed by 3-hydroxyacyl-[acyl-carrier-protein] dehydratase: fabZ1, fabZ2.
(12) trans-Oct-2-enoyl-[acp] <=> Octanoyl-[acp]. Octanoyl-[acp] + NAD+ <=> trans-Oct-2-enoyl-[acp] + NADH + H+ (R04958, EC 1.3.1.9). Catalysed by enoyl-[acyl-carrier protein] reductase I: fabI. Alternatively: Octanoyl-[acp] + NADP+ <=> trans-Oct-2-enoyl-[acp] + NADPH + H+ (R04959, EC 1.3.1.10). Catalysed by enoyl-[acyl-carrier protein] reductase I: fabI.
(13) Octanoyl-[acp] + Malonyl-[acyl-carrier protein] => 3-Oxodecanoyl-[acp]. Octanoyl-[acp] + Malonyl-[acyl-carrier protein] <=> 3-Oxodecanoyl-[acp] + CO2 + Acyl-carrier protein (R04960, EC 2.3.1.179). Catalysed by 3-oxoacyl-[acyl-carrier-protein] synthase II: fabF.
(14) 3-Oxodecanoyl-[acp] <=> (3R)-3-Hydroxydecanoyl-[acyl-carrier protein]. (3R)-3-Hydroxydecanoyl-[acyl-carrier protein] + NADP+ <=> 3-Oxodecanoyl-[acp] + NADPH (R04534, EC 1.1.1.100). Catalysed by 3-oxoacyl-[acyl-carrier protein] reductase: fabg3.
(15) (3R)-3-Hydroxydecanoyl-[acyl-carrier protein] <=> trans-Dec-2-enoyl-[acp]. (3R)-3-Hydroxydecanoyl-[acyl-carrier protein] <=> trans-Dec-2-enoyl-[acp] + H2O (R04535, EC 4.2.1.59). Catalysed by 3-hydroxyacyl-[acyl-carrier-protein] dehydratase: fabZ1, fabZ2.
(16) trans-Dec-2-enoyl-[acp] <=> Decanoyl-[acp]. Decanoyl-[acp] + NAD+ <=> trans-Dec-2-enoyl-[acp] + NADH + H+ (R04961, EC 1.3.1.9). Catalysed by enoyl-[acyl-carrier protein] reductase I: fabI. Alternatively: Decanoyl-[acp] + NADP+ <=> trans-Dec-2-enoyl-[acp] + NADPH + H+ (R04962, EC 1.3.1.10). Catalysed by enoyl-[acyl-carrier protein] reductase I: fabI.
(17) Decanoyl-[acp] + Malonyl-[acyl-carrier protein] => 3-Oxododecanoyl-[acp]. Decanoyl-[acp] + Malonyl-[acyl-carrier protein] <=> 3-Oxododecanoyl-[acp] + CO2 + Acyl-carrier protein (R04963, EC 2.3.1.179). Catalysed by 3-oxoacyl-[acyl-carrier-protein] synthase II: fabF.
(18) 3-Oxododecanoyl-[acp] <=> (3R)-3-Hydroxydodecanoyl-[acyl-carrier protein]. (3R)-3-Hydroxydodecanoyl-[acyl-carrier protein] + NADP+ <=> 3-Oxododecanoyl-[acp] + NADPH + H+ (R04964, EC 1.1.1.100). Catalysed by 3-oxoacyl-[acyl-carrier protein] reductase: fabg3.
(19) (3R)-3-Hydroxydodecanoyl-[acyl-carrier protein] <=> trans-Dodec-2-enoyl-[acp]. (3R)-3-Hydroxydodecanoyl-[acyl-carrier protein] <=> trans-Dodec-2-enoyl-[acp] + H2O (R04965, EC 4.2.1.59). Catalysed by 3-hydroxyacyl-[acyl-carrier-protein] dehydratase: fabZ1, fabZ2.
(20) trans-Dodec-2-enoyl-[acp] <=> Dodecanoyl-[acyl-carrier protein]. Dodecanoyl-[acyl-carrier protein] + NAD+ <=> trans-Dodec-2-enoyl-[acp] + NADH + H+ (R04724, EC 1.3.1.9). Catalysed by enoyl-[acyl-carrier protein] reductase I: fabI. Alternatively: Dodecanoyl-[acyl-carrier protein] + NADP+ <=> trans-Dodec-2-enoyl-[acp] + NADPH + H+ (R04725, EC 1.3.1.10). Catalysed by enoyl-[acyl-carrier protein] reductase I: fabI.
(21) Dodecanoyl-[acyl-carrier protein] + Malonyl-[acyl-carrier protein] => 3-Oxotetradecanoyl-[acp]. Dodecanoyl-[acyl-carrier protein] + Malonyl-[acyl-carrier protein] <=> 3-Oxotetradecanoyl-[acp] + CO2 + Acyl-carrier protein (R04726, EC 2.3.1.179). Catalysed by 3-oxoacyl-[acyl-carrier-protein] synthase II: fabF.
(22) 3-Oxotetradecanoyl-[acp] <=> (3R)-3-Hydroxytetradecanoyl-[acyl-carrier protein]. (3R)-3-Hydroxytetradecanoyl-[acyl-carrier protein] + NADP+ <=> 3-Oxotetradecanoyl-[acp] + NADPH + H+ (R04566, EC 1.1.1.100). Catalysed by 3-oxoacyl-[acyl-carrier protein] reductase: fabg3.
(23) (3R)-3-Hydroxytetradecanoyl-[acyl-carrier protein] <=> trans-Tetradec-2-enoyl-[acp]. (3R)-3-Hydroxytetradecanoyl-[acyl-carrier protein] <=> trans-Tetradec-2-enoyl-[acp] + H2O (R04568, EC 4.2.1.59). Catalysed by 3-hydroxyacyl-[acyl-carrier-protein] dehydratase: fabZ1, fabZ2.
(24) trans-Tetradec-2-enoyl-[acp] <=> Tetradecanoyl-[acp]. Tetradecanoyl-[acp] + NAD+ <=> trans-Tetradec-2-enoyl-[acp] + NADH + H+ (R04966, EC 1.3.1.9). Catalysed by enoyl-[acyl-carrier protein] reductase I: fabI. Alternatively: Tetradecanoyl-[acp] + NADP+ <=> trans-Tetradec-2-enoyl-[acp] + NADPH + H+ (R04967, EC 1.3.1.10). Catalysed by enoyl-[acyl-carrier protein] reductase I: fabI.
(25) Tetradecanoyl-[acp] + Malonyl-[acyl-carrier protein] => 3-Oxohexadecanoyl-[acp]. Tetradecanoyl-[acp] + Malonyl-[acyl-carrier protein] <=> 3-Oxohexadecanoyl-[acp] + CO2 + Acyl-carrier protein (R04968, EC 2.3.1.179). Catalysed by 3-oxoacyl-[acyl-carrier-protein] synthase II: fabF.
(26) 3-Oxohexadecanoyl-[acp] <=> (3R)-3-Hydroxypalmitoyl-[acyl-carrier protein]. (3R)-3-Hydroxypalmitoyl-[acyl-carrier protein] + NADP+ <=> 3-Oxohexadecanoyl-[acp] + NADPH + H+ (R04543, EC 1.1.1.100). Catalysed by 3-oxoacyl-[acyl-carrier protein] reductase: fabg3.
(27) (3R)-3-Hydroxypalmitoyl-[acyl-carrier protein] <=> trans-Hexadec-2-enoyl-[acp]. (3R)-3-Hydroxypalmitoyl-[acyl-carrier protein] <=> trans-Hexadec-2-enoyl-[acp] + H2O (R04544, EC 4.2.1.59). Catalysed by 3-hydroxyacyl-[acyl-carrier-protein] dehydratase: fabZ1, fabZ2.
(28) trans-Hexadec-2-enoyl-[acp] <=> Hexadecanoyl-[acp]. Hexadecanoyl-[acp] + NAD+ <=> trans-Hexadec-2-enoyl-[acp] + NADH + H+ (R04969, EC 1.3.1.9). Catalysed by enoyl-[acyl-carrier protein] reductase I: fabI. Alternatively: Hexadecanoyl-[acp] + NADP+ <=> trans-Hexadec-2-enoyl-[acp] + NADPH + H+ (R04970, EC 1.3.1.10). Catalysed by enoyl-[acyl-carrier protein] reductase I: fabI.

[Fatty acid biosynthesis, initiation (module M00082, complete in this genome)]
(1) Acetyl-CoA <=> Malonyl-CoA. ATP + Acetyl-CoA + HCO3- <=> ADP + Orthophosphate + Malonyl-CoA (R00742, EC 6.4.1.2). Catalysed by acetyl-CoA carboxylase, biotin carboxylase subunit: accC (LBUCD034_1732); acetyl-CoA carboxylase carboxyl transferase subunit alpha: accA (LBUCD034_1730); acetyl-CoA carboxylase carboxyl transferase subunit beta: accD (LBUCD034_1731); acetyl-CoA carboxylase biotin carboxyl carrier protein: accB (LBUCD034_1734).
(2) Malonyl-CoA => Malonyl-[acyl-carrier protein]. Malonyl-CoA + Acyl-carrier protein <=> CoA + Malonyl-[acyl-carrier protein] (R01626, EC 2.3.1.39). Catalysed by [acyl-carrier-protein] S-malonyltransferase: fabD (LBUCD034_1737).
(3) From the substrate of step 1: Acetyl-CoA => Acetyl-[acyl-carrier protein]. Reaction R01624. No gene is listed for this step.
(4) Acetyl-[acyl-carrier protein] + Malonyl-[acyl-carrier protein] => Acetoacetyl-[acp]. Reaction R04355 (fabF), as in step 1 of module M00083.
  Alternative to steps 3-4: Acetyl-CoA + Malonyl-[acyl-carrier protein] => Acetoacetyl-[acp]. Acetyl-CoA + Malonyl-[acyl-carrier protein] <=> Acetoacetyl-[acp] + CoA + CO2 (R10707, EC 2.3.1.180). Catalysed by 3-oxoacyl-[acyl-carrier-protein] synthase III: fabH (LBUCD034_1739).

[Further reactions]
  Acyl-[acyl-carrier protein] + Malonyl-[acyl-carrier protein] => 3-Oxoacyl-[acyl-carrier protein]. Acyl-[acyl-carrier protein] + Malonyl-[acyl-carrier protein] <=> 3-Oxoacyl-[acyl-carrier protein] + CO2 + Acyl-carrier protein (R02768, EC 2.3.1.179). Catalysed by 3-oxoacyl-[acyl-carrier-protein] synthase II: fabF.
  3-Oxoacyl-[acyl-carrier protein] <=> (3R)-3-Hydroxyacyl-[acyl-carrier protein]. (3R)-3-Hydroxyacyl-[acyl-carrier protein] + NADP+ <=> 3-Oxoacyl-[acyl-carrier protein] + NADPH + H+ (R02767, EC 1.1.1.100). Catalysed by 3-oxoacyl-[acyl-carrier protein] reductase: fabg3.
  (3R)-3-Hydroxyacyl-[acyl-carrier protein] <=> trans-2,3-Dehydroacyl-[acyl-carrier protein]. (3R)-3-Hydroxyacyl-[acyl-carrier protein] <=> trans-2,3-Dehydroacyl-[acyl-carrier protein] + H2O (R10208, EC 4.2.1.59). Catalysed by 3-hydroxyacyl-[acyl-carrier-protein] dehydratase: fabZ1, fabZ2.
  trans-2,3-Dehydroacyl-[acyl-carrier protein] <=> Acyl-[acyl-carrier protein]. Acyl-[acyl-carrier protein] + NAD+ <=> trans-2,3-Dehydroacyl-[acyl-carrier protein] + NADH + H+ (R01403, EC 1.3.1.9). Catalysed by enoyl-[acyl-carrier protein] reductase I: fabI.
  trans-2,3-Dehydroacyl-[acyl-carrier protein] <=> Acyl-[acyl-carrier protein]. Acyl-[acyl-carrier protein] + NADP+ <=> trans-2,3-Dehydroacyl-[acyl-carrier protein] + NADPH + H+ (R01404, EC 1.3.1.10). Catalysed by enoyl-[acyl-carrier protein] reductase I: fabI.
  Hexadecanoyl-[acp] + Malonyl-[acyl-carrier protein] => 3-Oxostearoyl-[acp]. Hexadecanoyl-[acp] + Malonyl-[acyl-carrier protein] <=> 3-Oxostearoyl-[acp] + Acyl-carrier protein + CO2 (R07762, EC 2.3.1.179). Catalysed by 3-oxoacyl-[acyl-carrier-protein] synthase II: fabF.
  3-Oxostearoyl-[acp] <=> (3R)-3-Hydroxyoctadecanoyl-[acyl-carrier protein]. 3-Oxostearoyl-[acp] + NADPH + H+ <=> (3R)-3-Hydroxyoctadecanoyl-[acyl-carrier protein] + NADP+ (R07763, EC 1.1.1.100). Catalysed by 3-oxoacyl-[acyl-carrier protein] reductase: fabg3.
  (3R)-3-Hydroxyoctadecanoyl-[acyl-carrier protein] <=> (2E)-Octadecenoyl-[acp]. (3R)-3-Hydroxyoctadecanoyl-[acyl-carrier protein] <=> (2E)-Octadecenoyl-[acp] + H2O (R07764, EC 2.3.1.-, 4.2.1.-). Catalysed by 3-hydroxyacyl-[acyl-carrier-protein] dehydratase: fabZ1, fabZ2.
  (2E)-Octadecenoyl-[acp] <=> Octadecanoyl-[acyl-carrier protein]. (2E)-Octadecenoyl-[acp] + NADH + H+ <=> Octadecanoyl-[acyl-carrier protein] + NAD+ (R07765, EC 1.3.1.9). Catalysed by enoyl-[acyl-carrier protein] reductase I: fabI.

[Other genes on the map]
  acpP1 (LBUCD034_1257): Acyl carrier protein [K02078]
  acpP2 (LBUCD034_1738): Acyl carrier protein [K02078]

[Modules complete in this genome]
  Fatty acid biosynthesis, initiation (M00082)
  Fatty acid biosynthesis, elongation (M00083)
